Organism: Rattus norvegicus (translated from human by orthology)

Regulation collected from pathway and interaction resources:
- A0A0G2JSI8 regulates transcription of [this gene product] [HTRIdb; PMID 20610535]
- Foxp3 regulates transcription of [this gene product] [HTRIdb; PMID 20554955]

Target: Alg10b
Identifier: O88788
Protein name: Dol-P-Glc:Glc(2)Man(9)GlcNAc(2)-PP-Dol alpha-1,2-glucosyltransferase